One subsystem of EMBL GEMs Epibacterium ulvae U95, a genome-scale metabolic model of Epibacterium ulvae U95: 21 reactions and 28 genes.
The model file names no subsystems; reactions are grouped by the subsystem or pathway that their identifiers have in BiGG, VMH, KEGG or MetaCyc, so a group may be only a fragment of its pathway.

1. Enolase, EC 4.2.1.11
   D-Glycerate 2-phosphate ⇌ H2O + Phosphoenolpyruvate  (cytosol)
   Genes: WP_090217566.1

2. Pyruvate kinase, EC 2.7.1.40
   ADP + H+ + Phosphoenolpyruvate → ATP + Pyruvate  (cytosol)
   Genes: WP_090214462.1 or WP_090220706.1

3. Pyruvate-ferredoxin oxidoreductase, EC 1.2.7.1, 1.2.7.11
   CoA + Pyruvate + 2 Oxidized ferredoxin → Acetyl-CoA + CO2 + H+ + 2 Reduced ferredoxin  (cytosol)

4. Phosphoenolpyruvate synthase, EC 2.7.9.2
   ATP + H2O + Pyruvate → AMP + 2 H+ + Phosphoenolpyruvate + Phosphate  (cytosol)
   Genes: WP_090215610.1

5. Fructose-bisphosphate aldolase, EC 4.1.2.13
   D-Fructose 1,6-bisphosphate ⇌ Dihydroxyacetone phosphate + Glyceraldehyde 3-phosphate  (cytosol)
   Genes: WP_090216114.1 or WP_090219443.1 or WP_090221055.1

6. Triose-phosphate isomerase, EC 5.3.1.1
   Dihydroxyacetone phosphate ⇌ Glyceraldehyde 3-phosphate  (cytosol)
   Genes: WP_090218303.1 or WP_090220756.1

7. Glyceraldehyde-3-phosphate dehydrogenase, EC 1.2.1.59
   Glyceraldehyde 3-phosphate + NAD+ + Phosphate ⇌ 3-Phospho-D-glyceroyl phosphate + H+ + NADH  (cytosol)
   Genes: WP_090217038.1 or WP_090219454.1

8. Glyceraldehyde-3-phosphate dehydrogenase (NAD(P)+) (phosphorylating), EC 1.2.1.59
   3-Phospho-D-glyceroyl phosphate + H+ + NADPH → Glyceraldehyde 3-phosphate + NADP+ + Phosphate  (cytosol)
   Genes: WP_090219454.1

9. Phosphoglycerate kinase, EC 2.7.2.3
   3-Phospho-D-glycerate + ATP ⇌ 3-Phospho-D-glyceroyl phosphate + ADP  (cytosol)
   Genes: WP_090220756.1

10. Fructose-bisphosphatase, EC 3.1.3.11
   D-Fructose 1,6-bisphosphate + H2O → D-Fructose 6-phosphate + Phosphate  (cytosol)
   Genes: WP_090216928.1 or WP_090218614.1 or WP_090219444.1

11. Glucose 6 phosphate isomerase, EC 5.3.1.9
   Beta D glucose 6 phosphate ⇌ D-Fructose 6-phosphate  (cytosol)
   Genes: WP_090217425.1

12. Glucose-6-phosphate isomerase, EC 5.3.1.9
   D-Glucose 6-phosphate ⇌ D-Fructose 6-phosphate  (cytosol)
   Genes: WP_090217425.1

13. Glycine-cleavage complex, EC 1.8.1.4
   NAD+ + Dihydrolipolprotein → H+ + NADH + Lipoylprotein  (cytosol)
   Genes: WP_090221213.1

14. Hexokinase (D-glucose:ATP), EC 2.7.1.2
   ATP + D-Glucose → ADP + D-Glucose 6-phosphate + H+  (cytosol)
   Genes: WP_090215176.1 or WP_090220574.1

15. PEPCK re, EC 4.1.1.32
   GTP + Oxaloacetate → CO2 + GDP + Phosphoenolpyruvate  (cytosol)
   Genes: WP_090220360.1

16. Phosphoglycerate mutase, EC 5.4.2.12
   D-Glycerate 2-phosphate ⇌ 3-Phospho-D-glycerate  (cytosol)
   Genes: WP_090215087.1 or WP_090216612.1 or WP_090218949.1

17. 1,4-alpha-glucan branching enzyme (glycogen -> bglycogen), EC 2.4.1.18
   Glycogen → Branching glycogen  (cytosol)
   Genes: WP_090220961.1

18. Glycogen debranching enzyme (bglycogen -> glycogen), EC 2.4.1.18
   Branching glycogen → Glycogen  (cytosol)
   Genes: WP_090220963.1

19. Glycogen phosphorylase
   Glycogen + Phosphate → D-Glucose 1-phosphate  (cytosol)

20. Glucose-1-phosphate adenylyltransferase, EC 2.7.7.27
   ATP + D-Glucose 1-phosphate + H+ → ADPglucose + Diphosphate  (cytosol)
   Genes: WP_090220207.1 or WP_090220962.1

21. Glycogen synthase (ADPGlc), EC 2.4.1.21
   ADPglucose → ADP + Glycogen + H+  (cytosol)
   Genes: WP_090220852.1 or WP_090221008.1

Genes: WP_090217566.1, WP_090216114.1, WP_090219443.1, WP_090221055.1, WP_090216928.1, WP_090218614.1, WP_090219444.1, WP_090217425.1, WP_090217038.1, WP_090219454.1, WP_090221213.1, WP_090220961.1, WP_090220852.1, WP_090221008.1, WP_090220963.1, WP_090220207.1, WP_090220962.1, WP_090215176.1, WP_090220574.1, WP_090220360.1, WP_090220756.1, WP_090215087.1, WP_090216612.1, WP_090218949.1, WP_090215610.1, WP_090214462.1, WP_090220706.1, WP_090218303.1

Subsystem: Glycolysis / Gluconeogenesis